Organism: Oceanisphaera psychrotolerans. Proteins placed by automatic annotation (unreviewed entries).

Member: enoyl-[acyl-carrier-protein] reductase (NADH) (EC 1.3.1.9); trans-2-enoyl-CoA reductase (NAD(+)) (EC 1.3.1.44). Genes: fabV (BFR47_08105, A0A1J4QHM6)
  a 2,3-saturated acyl-[ACP] + NAD(+) = a (2E)-enoyl-[ACP] + NADH + H(+) [RHEA:10240]
  a 2,3-saturated acyl-CoA + NAD(+) = a (2E)-enoyl-CoA + NADH + H(+) [RHEA:18177]
Member: beta-ketoacyl-[acyl-carrier-protein] synthase III (EC 2.3.1.180). Genes: fabH (BFR47_07100, A0A1J4QCN9)
  malonyl-[ACP] + acetyl-CoA + H(+) = 3-oxobutanoyl-[ACP] + CO2 + CoA [RHEA:12080]
Member: 3-hydroxyacyl-[acyl-carrier-protein] dehydratase (EC 4.2.1.59); trans-2-decenoyl-[acyl-carrier-protein] isomerase (EC 5.3.3.14). Genes: fabA (BFR47_06960, A0A1J4QCL3)
  a (3R)-hydroxyacyl-[ACP] = a (2E)-enoyl-[ACP] + H2O [RHEA:13097]
  (3R)-hydroxydecanoyl-[ACP] = (2E)-decenoyl-[ACP] + H2O [RHEA:41860]
  (2E)-decenoyl-[ACP] = (3Z)-decenoyl-[ACP] [RHEA:23568]
Member: 3-oxoacyl-[acyl-carrier-protein] reductase (EC 1.1.1.100). Genes: fabG (BFR47_07090, A0A1J4QBU0)
  a (3R)-hydroxyacyl-[ACP] + NADP(+) = a 3-oxoacyl-[ACP] + NADPH + H(+) [RHEA:17397]
Member: beta-ketoacyl-[acyl-carrier-protein] synthase I (EC 2.3.1.41). Genes: BFR47_10855 (A0A1J4QFS4)
  a fatty acyl-[ACP] + malonyl-[ACP] + H(+) = a 3-oxoacyl-[ACP] + holo-[ACP] + CO2 [RHEA:22836]
  (3Z)-decenoyl-[ACP] + malonyl-[ACP] + H(+) = 3-oxo-(5Z)-dodecenoyl-[ACP] + holo-[ACP] + CO2 [RHEA:54940]
Member: beta-ketoacyl-[acyl-carrier-protein] synthase I (EC 2.3.1.41); beta-ketoacyl-[acyl-carrier-protein] synthase II (EC 2.3.1.179). Genes: BFR47_07080 (A0A1J4QBH9)
  a fatty acyl-[ACP] + malonyl-[ACP] + H(+) = a 3-oxoacyl-[ACP] + holo-[ACP] + CO2 [RHEA:22836]
  (9Z)-hexadecenoyl-[ACP] + malonyl-[ACP] + H(+) = 3-oxo-(11Z)-octadecenoyl-[ACP] + holo-[ACP] + CO2 [RHEA:55040]
Other members. Genes: acpP (BFR47_07085, A0A1J4Q9D0), BFR47_09525 (A0A1J4QH12)

Pathway: fatty acid biosynthesis (lipid metabolism) in Oceanisphaera psychrotolerans.
